Protein modification > targeting peptide maturation > endomembrane system > gamma secretase complex > component NCT
Cucumis sativus L., MapMan bin assignment (PLAZA 5.0)

Identifier: 18.11.1.5.2
Parent bin: Protein modification > targeting peptide maturation > endomembrane system > gamma secretase complex

Genes assigned to this bin (1):
- CsaV3_3G017820
